# Phagosome - Opisthocomus hoazin (hoatzin)
KEGG pathway oha04145
Organism: Opisthocomus hoazin (hoatzin) (Eukaryotes > Animals > Birds > other Neoaves)
The steps and any description are KEGG's general ones. This genome's genes are matched to them by orthology.
Class: Cellular Processes > Transport and catabolism

Phagocytosis is the process of taking in relatively large particles by a cell, and is a central mechanism in the tissue remodeling, inflammation, and defense against infectious agents. A phagosome is formed when the specific receptors on the phagocyte surface recognize ligands on the particle surface. After formation, nascent phagosomes progressively acquire digestive characteristics. This maturation of phagosomes involves regulated interaction with the other membrane organelles, including recycling endosomes, late endosomes and lysosomes. The fusion of phagosomes and lysosomes releases toxic products that kill most bacteria and degrade them into fragments. However, some bacteria have strategies to escape the bactericidal mechanisms associated with phagocytosis and survive within host phagocytes.

## Interactions and regulation (reference wiring, genes placed by orthology)
The complex of EEA1 + RAB5A/RAB5C binds PIK3C3.

## Genes
SYK (104331387): LOW QUALITY PROTEIN: tyrosine-protein kinase SYK [K05855; EC 2.7.10.2]
VAMP3 (104330208): vesicle-associated membrane protein 3 [K13505]
STX12 (104338316): syntaxin-12 [K13813]
STX7 (104327058): syntaxin-7 [K08488]
ACTB (104330516): actin, cytoplasmic 1 isoform X1 [K05692]
104330628: actin, cytoplasmic type 5 isoform X1 [K05692]
ACTG1 (104334680): actin, cytoplasmic 2-like [K05692]
DNM1 (104329997): LOW QUALITY PROTEIN: dynamin-1 [K01528; EC 3.6.5.5]
DNM3 (104333758): dynamin-3 [K01528; EC 3.6.5.5]
STX18 (104331090): syntaxin-18 [K08492]
SEC22B (104333768): vesicle-trafficking protein SEC22b [K08517]
104335872: H-2 class II histocompatibility antigen, A-D beta chain-like [K06752]
104335873: class II histocompatibility antigen, B-L beta chain-like [K06752]
104335874: LOW QUALITY PROTEIN: HLA class II histocompatibility antigen, DR alpha chain-like [K06752]
PIK3CD (104332891): phosphatidylinositol 4,5-bisphosphate 3-kinase catalytic subunit delta isoform [K00922; EC 2.7.1.153]
PIK3CA (104334418): phosphatidylinositol 4,5-bisphosphate 3-kinase catalytic subunit alpha isoform [K00922; EC 2.7.1.153]
PIK3CB (104335409): phosphatidylinositol 4,5-bisphosphate 3-kinase catalytic subunit beta isoform [K00922; EC 2.7.1.153]
PIK3R1 (104330905): phosphatidylinositol 3-kinase regulatory subunit alpha isoform X1 [K02649]
PIK3R2 (104339461): LOW QUALITY PROTEIN: phosphatidylinositol 3-kinase regulatory subunit beta [K02649]
PIK3R3 (104339506): phosphatidylinositol 3-kinase regulatory subunit gamma [K02649]
GAPVD1 (104328904): LOW QUALITY PROTEIN: GTPase-activating protein and VPS9 domain-containing protein 1 [K27566]
RABGEF1 (104332777): rab5 GDP/GTP exchange factor isoform X1 [K20131]
RAB5A (104333312): ras-related protein Rab-5A [K07887]
RAB5C (104333123): ras-related protein Rab-5C isoform X1 [K07889]
EEA1 (104334506): early endosome antigen 1 [K12478]
PIK3C3 (104335628): phosphatidylinositol 3-kinase catalytic subunit type 3 [K00914; EC 2.7.1.137]
HGS (104337094): hepatocyte growth factor-regulated tyrosine kinase substrate [K12182]
ATP6V1A (104335767): V-type proton ATPase catalytic subunit [K02145; EC 7.1.2.2]
ATP6V1B2 (104332169): V-type proton ATPase subunit B, brain isoform [K02147]
ATP6V1C1 (104332120): V-type proton ATPase subunit [K02148]
